Cellulose degradation in Magnusiomyces paraingens

Class: Glycan metabolism. Proteins placed by automatic annotation (unreviewed entries).

Other members. Genes: SAPINGB_P001042 (A0A5E8B4B1)
